Glyoxylate cycle in Plesiomonas shigelloides 302-73

Class: Carbohydrate metabolism. Proteins placed by automatic annotation (unreviewed entries).

Sub-pathway: (S)-malate from isocitrate
Step 2 of 2: malate synthase (EC 2.3.3.9). Genes: PLESHI_04102 (R8ATT0)
  glyoxylate + acetyl-CoA + H2O = (S)-malate + CoA + H(+) [RHEA:18181]
